# RNA biosynthesis > RNA polymerase II-dependent transcription > transcription initiation > TFIIf basal transcription factor heterodimer > subunit alpha

Organism: Petunia axillaris
Source: MapMan bin assignment (PLAZA 5.0)

Genes assigned to this bin (2):
- Peaxi162Scf00015g02110
- Peaxi162Scf00558g00516

Identifier: 15.3.3.4.1
Parent bin: RNA biosynthesis > RNA polymerase II-dependent transcription > transcription initiation > TFIIf basal transcription factor heterodimer
